Organism: Thalassolituus maritimus. Proteins placed by automatic annotation (unreviewed entries).

Sub-pathway: malonyl-CoA from acetyl-CoA
Step 1 of 1: acetyl-CoA carboxytransferase (EC 2.1.3.15); biotin carboxylase (EC 6.3.4.14). Genes: SAMN05421686_103230 (A0A1N7L297)
  N(6)-carboxybiotinyl-L-lysyl-[protein] + acetyl-CoA = N(6)-biotinyl-L-lysyl-[protein] + malonyl-CoA [RHEA:54728]
  N(6)-biotinyl-L-lysyl-[protein] + hydrogencarbonate + ATP = N(6)-carboxybiotinyl-L-lysyl-[protein] + ADP + phosphate + H(+) [RHEA:13501]

Pathway: malonyl-CoA biosynthesis (lipid metabolism) in Thalassolituus maritimus.
